# Biosynthesis of various plant secondary metabolites - Rickettsia sp. MEAM1 (Bemisia tabaci)
KEGG pathway ric00999
Organism: Rickettsia sp. MEAM1 (Bemisia tabaci) (Prokaryotes > Bacteria > Alphaproteobacteria > Rickettsia)
The steps and any description are KEGG's general ones. This genome's genes are matched to them by orthology.
Only part of this genome's gene assignments is listed here.
Class: Metabolism > Biosynthesis of other secondary metabolites

## Reactions
- cis-beta-D-Glucosyl-2-hydroxycinnamate => cis-2-Hydroxycinnamate. cis-beta-D-Glucosyl-2-hydroxycinnamate + H2O <=> cis-2-Hydroxycinnamate + D-Glucose (R04998, EC 3.2.1.21). Catalysed by beta-glucosidase: BA173_02780.
